Complex: Predicted complex BAHD1-CDYL-HDIP1-MIER1
Organism: Homo sapiens
Complex Portal accession: CPX-22322

Components:
- HDIP1 (UPF0547 protein C16orf87, UniProt Q6PH81)
- MIER1 (Mesoderm induction early response protein 1, UniProt Q8N108)
- BAHD1 (Bromo adjacent homology domain-containing 1 protein, UniProt Q8TBE0)
- CDYL (Chromodomain Y-like protein, UniProt Q9Y232)

hu.MAP: huMAP3_02906.1
Evidence: machine learning method evidence used in automatic assertion (ECO:0008004)